KBase model GCF_000725425.1: Purine metabolism
Organism: Palaeococcus pacificus DY20341
31 reactions and 25 genes.
The model file names no subsystems; reactions are grouped by the subsystem or pathway that their identifiers have in BiGG, VMH, KEGG or MetaCyc, so a group may be only a fragment of its pathway.

1. ATP:AMP phosphotransferase, EC 2.7.4.3
   ATP + AMP + H+ <=> 2 ADP  (cytosol)
   Genes: PAP_RS04140

2. 1-(5-Phospho-D-ribosyl)-5-amino-4-imidazolecarboxylate carboxy-lyase, EC 4.1.1.21
   H+ + 5'-Phosphoribosyl-4-carboxy-5-aminoimidazole => CO2 + AIR  (cytosol)
   Genes: purE [PAP_RS00585] or purE [PAP_RS00585]

3. 2-(Formamido)-N1-(5-phosphoribosyl)acetamidine cyclo-ligase (ADP-forming), EC 6.3.3.1
   ATP + 5'-Phosphoribosylformylglycinamidine <=> ADP + Phosphate + H+ + AIR  (cytosol)
   Genes: purM [PAP_RS00595]

4. rxn04457
   5-Hydroxy-2-oxo-4-ureido-2,5-dihydro-1H-imidazole-5-carboxylate => CO2 + (R)-Allantoin  (cytosol)

5. 5-phosphoribosylamine:diphosphate phospho-alpha-D-ribosyltransferase (glutamate-amidating), EC 2.4.2.14
   H2O + L-Glutamine + PRPP => PPi + L-Glutamate + H+ + 5-Phosphoribosylamine  (cytosol)
   Genes: purF [PAP_RS00610]

6. 5-Phospho-D-ribosylamine:glycine ligase (ADP-forming), EC 6.3.4.13
   ATP + Glycine + 5-Phosphoribosylamine => ADP + Phosphate + H+ + GAR  (cytosol)
   Genes: purD [PAP_RS00570]

7. ATP:GDP phosphotransferase, EC 2.7.4.6
   ATP + GDP <=> ADP + GTP  (cytosol)
   Genes: ndk [PAP_RS04645]

8. IMP:L-aspartate ligase (GDP-forming), EC 6.3.4.4
   GTP + L-Aspartate + IMP => Phosphate + GDP + 2 H+ + Adenylosuccinate  (cytosol)
   Genes: PAP_RS05250

9. N6-(1,2-dicarboxyethyl)AMP AMP-lyase (fumarate-forming), EC 4.3.2.2
   Adenylosuccinate <=> AMP + Fumarate  (cytosol)
   Genes: purB [PAP_RS06335]

10. 1-(5'-Phosphoribosyl)-5-amino-4-(N-succinocarboxamide)-imidazole AMP-lyase, EC 4.3.2.2
   SAICAR <=> H+ + Fumarate + AICAR  (cytosol)
   Genes: purB [PAP_RS06335]

11. 5-formaminoimidazole-4-carboxamide-1-beta-D-ribofuranosyl 5'-monophosphate synthetase, EC 6.3.4.-, 6.3.4.23
   ATP + Formate + AICAR => ADP + Phosphate + FAICAR  (cytosol)

12. IMP 1,2-hydrolase (decyclizing), EC 2.1.2.3, 3.5.4.10
   H2O + IMP <=> FAICAR  (cytosol)
   Genes: (PAP_RS00685 and PAP_RS00660) or PAP_RS00655

13. GMP:diphosphate 5-phospho-alpha-D-ribosyltransferase, EC 2.4.2.22, 2.4.2.7, 2.4.2.8
   PRPP + Guanine => PPi + H+ + GMP  (cytosol)
   Genes: PAP_RS09335 and PAP_RS06620

14. ATP:GMP phosphotransferase, EC 2.7.4.8
   ATP + H+ + GMP => ADP + GDP  (cytosol)

15. 1-(5-Phosphoribosyl)-5-amino-4-carboxyimidazole:L-aspartate ligase (ADP-forming), EC 6.3.2.6
   ATP + L-Aspartate + 5'-Phosphoribosyl-4-carboxy-5-aminoimidazole => ADP + Phosphate + H+ + SAICAR  (cytosol)
   Genes: PAP_RS00665 and purC [PAP_RS00605]

16. XMP:pyrophosphate phosphoribosyltransferase, EC 2.4.2.22, 2.4.2.8
   PRPP + XAN => PPi + H+ + XMP  (cytosol)
   Genes: PAP_RS09335 and PAP_RS06620

17. IMP:NAD+ oxidoreductase, EC 1.1.1.205
   H2O + NAD + IMP <=> NADH + H+ + XMP  (cytosol)
   Genes: guaB [PAP_RS00545]

18. Xanthosine-5'-phosphate:L-glutamine amido-ligase (AMP-forming), EC 6.3.5.2
   H2O + ATP + L-Glutamine + XMP => PPi + AMP + L-Glutamate + 3 H+ + GMP  (cytosol)

19. ATP:IDP phosphotransferase, EC 2.7.4.6
   ATP + IDP <=> ADP + ITP  (cytosol)
   Genes: ndk [PAP_RS04645]

20. ATP:dGDP phosphotransferase, EC 2.7.4.6
   ATP + dGDP <=> ADP + dGTP  (cytosol)
   Genes: ndk [PAP_RS04645]

21. dGTP triphosphohydrolase, EC 3.1.5.1
   H2O + dGTP <=> Deoxyguanosine + Triphosphate  (cytosol)
   Genes: PAP_RS00835

22. ADPribose ribophosphohydrolase, EC 3.6.1.-, 3.6.1.13, 3.6.1.21
   H2O + ADPribose => AMP + 2 H+ + ribose-5-phosphate  (cytosol)
   Genes: PAP_RS07885

23. ATP:sulfate adenylyltransferase, EC 2.7.7.4
   ATP + Sulfate <=> PPi + APS  (cytosol)
   Genes: sat [PAP_RS09680]

24. ATP:adenylylsulfate 3'-phosphotransferase, EC 2.7.1.25
   ATP + APS <=> ADP + 3-phosphoadenylylsulfate + H+  (cytosol)
   Genes: cysC [PAP_RS09695]

25. ATP diphosphate-lyase (cyclizing; 3',5'-cyclic-AMP-forming), EC 4.6.1.1
   ATP => PPi + H+ + cAMP  (cytosol)
   Genes: (cyaB [PAP_RS06660] and cyaB [PAP_RS08190]) or (cyaB [PAP_RS06660] and cyaB [PAP_RS08190])

26. ATP:dAMP phosphotransferase, EC 2.7.4.11, 2.7.4.3
   ATP + H+ + dAMP <=> ADP + dADP  (cytosol)
   Genes: PAP_RS04140

27. ATP:dADP phosphotransferase, EC 2.7.4.6
   ATP + dADP <=> ADP + dATP  (cytosol)
   Genes: ndk [PAP_RS04645]

28. 5'-Phosphoribosylformylglycinamide:L-glutamine amido-ligase (ADP-forming), EC 6.3.5.3
   H2O + ATP + L-Glutamine + N-Formyl-GAR => ADP + Phosphate + L-Glutamate + H+ + 5'-Phosphoribosylformylglycinamidine  (cytosol)
   Genes: purS [PAP_RS00560] and purQ [PAP_RS00555] and purL [PAP_RS00550]

29. ATP:carbamate phosphotransferase, EC 2.7.2.2
   ATP + CO2 + NH3 <=> ADP + 2 H+ + Carbamoylphosphate  (cytosol)
   Genes: arcC [PAP_RS09800]

30. 2'-Deoxyguanosine 5'-triphosphate:oxydized-thioredoxin 2'-oxidoreductase, EC 1.17.4.2
   GTP + trdrd => H2O + dGTP + trdox  (cytosol)

31. 2'-Deoxyadenosine 5'-triphosphate:oxydized-thioredoxin 2'-oxidoreductase, EC 1.17.4.2
   ATP + trdrd => H2O + dATP + trdox  (cytosol)

Genes: purB, cysC, PAP_RS04140, purE, purF, ndk, PAP_RS05250, PAP_RS00835, PAP_RS09335, PAP_RS06620, PAP_RS00665, purC, PAP_RS00685, PAP_RS00660, PAP_RS00655, PAP_RS07885, purD, sat, cyaB, purM, guaB, purS, purQ, purL, arcC